Heme O biosynthesis in Denitrobaculum tricleocarpae

Class: Porphyrin-containing compound metabolism. Proteins placed by automatic annotation (unreviewed entries).

Sub-pathway: heme O from protoheme
Step 1 of 1: heme o synthase (EC 2.5.1.141). Genes: ctaB (FKG95_02405, A0A545U237)
  heme b + (2E,6E)-farnesyl diphosphate + H2O = Fe(II)-heme o + diphosphate [RHEA:28070]
